AGORA2 Enterococcus gallinarum ERR2221218: Cell wall biosynthesis
Organism: Enterococcus gallinarum ERR2221218
56 reactions and 28 genes.

1. CDP-glycerol polyglycerophosphate glycerophosphotransferase (CDPGLYCGPT)
   N-Acetyl-beta-D-mannosaminyl-1,4-N-acetyl-D- glucosaminyldiphosphoundecaprenol + 45 CDPglycerol ⇌ 45 CMP + 45 proton + Prenol-45n teichoic acid  (cytosol)
   Genes: (ERR2221218.contigs.RAST.CDS.887 or ERR2221218.contigs.RAST.CDS.888) and ERR2221218.contigs.RAST.CDS.890

2. D-alanine-polyphosphoribitol ligase (ALAPGPL)
   45 D-alanine + 45 ATP + Prenol-45n teichoic acid → 45 AMP + 45 Water + 45 Diphosphate + Prenol-45n teichoic acid-alanine substituted  (cytosol)
   Genes: ERR2221218.contigs.RAST.CDS.13 and ERR2221218.contigs.RAST.CDS.16 and ERR2221218.contigs.RAST.CDS.15 and ERR2221218.contigs.RAST.CDS.14

3. Teichoic acid D-alanine substituted export (TECAAE)
   Peptidoglycan polymer (n-1 subunits) + Prenol-45n teichoic acid-alanine substituted ⇌ glycerol teichoic acid (n=45), linked, D-ala substituted + Undecaprenyl phosphate  (cytosol)
   Genes: ERR2221218.contigs.RAST.CDS.866 and (ERR2221218.contigs.RAST.CDS.2070 or ERR2221218.contigs.RAST.CDS.867)

4. UDP-N-acetylglucosamine:undecaprenylphosphate N-acetylglucosamine -1-phosphate transferase (ACGAMT), EC 2.7.8.33
   UDP-N-acetyl-alpha-D-glucosamine(2-) + Undecaprenyl phosphate → UMP + Undecaprenyl diphospho N-acetyl-glucosamine  (cytosol)
   Genes: ERR2221218.contigs.RAST.CDS.305

5. Minor teichoic acid synthesis (n=30) (TECA4S)
   Water + 30 UDP-N-acetyl-D-galactosamine(2-) + 30 UDPglucose ⇌ minor teichoic acid (acetylgalactosamine glucose phosphate, n=30) + 30 UDP + 30 UMP  (cytosol)

6. phospho-N-acetylmuramoyl-pentapeptide-transferase (gamma-glutamate) (PAPPT2), EC 2.7.8.13
   UDP-N-acetylmuramoyl-L-alanyl-gamma-D-glutamyl-L-lysyl-D-alanyl-D-alanine + Undecaprenyl phosphate → Undecaprenyl-diphospho-N-acetylmuramoyl-L-alanyl-gamma-D-glutamyl-L-lysyl-D-alanyl-D-alanine + UMP  (cytosol)
   Genes: ERR2221218.contigs.RAST.CDS.281

7. UDP-N-acetylglucosamine-N-acetylmuramyl-(pentapeptide)pyrophosphoryl-undecaprenol N-acetylglucosamine transferase (UAGPT2), EC 2.4.1.227
   Undecaprenyl-diphospho-N-acetylmuramoyl-L-alanyl-gamma-D-glutamyl-L-lysyl-D-alanyl-D-alanine + UDP-N-acetyl-alpha-D-glucosamine(2-) → proton + Undecaprenyl-diphospho-N-acetylmuramoyl-(N-acetylglucosamine)-L-alanyl-gamma-D-glutamyl-L-lysyl-D-alanyl-D-alanine + UDP  (cytosol)
   Genes: ERR2221218.contigs.RAST.CDS.283

8. glutamine synthetase (uaaGgla) (GLNSP2), EC 6.3.1.2
   ATP + Ammonium + Undecaprenyl-diphospho-N-acetylmuramoyl-(N-acetylglucosamine)-L-alanyl-gamma-D-glutamyl-L-lysyl-D-alanyl-D-alanine → ADP + proton + hydrogenphosphate + Undecaprenyl-diphospho-N-acetylmuramoyl-(N-acetylglucosamine)-L-alanyl-D-isoglutaminyl-L-lysyl-D-alanyl-D-alanine  (cytosol)
   Genes: ERR2221218.contigs.RAST.CDS.439

9. phospho-N-acetylmuramoyl-pentapeptide-transferase (meso-2,6-diaminopimelate) (PAPPT3), EC 2.7.8.13
   Undecaprenyl phosphate + UDP-N-acetylmuramoyl-L-alanyl-D-glutamyl-meso-2,6-diaminopimeloyl-D-alanyl-D-alanine → Undecaprenyl-diphospho-N-acetylmuramoyl-L-alanyl-D-glutamyl-meso-2,6-diaminopimeloyl-D-alanyl-D-alanine + UMP  (cytosol)
   Genes: ERR2221218.contigs.RAST.CDS.281

10. UDP-N-acetylglucosamine-N-acetylmuramyl-(pentapeptide)pyrophosphoryl-undecaprenol N-acetylglucosamine transferase (UAGPT3), EC 2.4.1.227
   UDP-N-acetyl-alpha-D-glucosamine(2-) + Undecaprenyl-diphospho-N-acetylmuramoyl-L-alanyl-D-glutamyl-meso-2,6-diaminopimeloyl-D-alanyl-D-alanine → proton + Undecaprenyl-diphospho-N-acetylmuramoyl-(N-acetylglucosamine)-L-ala-D-glu-meso-2,6-diaminopimeloyl-D-ala-D-ala + UDP  (cytosol)
   Genes: ERR2221218.contigs.RAST.CDS.283

11. glutamine synthetase (uaagmda) (GLNSP3), EC 6.3.1.2
   ATP + Ammonium + Undecaprenyl-diphospho-N-acetylmuramoyl-(N-acetylglucosamine)-L-ala-D-glu-meso-2,6-diaminopimeloyl-D-ala-D-ala → ADP + proton + hydrogenphosphate + Undecaprenyl-diphospho-N-acetylmuramoyl-(N-acetylglucosamine)-L-alanyl-D-glutaminyl-meso-2,6-diaminopimeloyl-D-alanyl-D-alanine  (cytosol)
   Genes: ERR2221218.contigs.RAST.CDS.439

12. Peptidoglycan subunit synthesis (PEPGLY)
   Peptidoglycan polymer (n-1 subunits) + proton + Undecaprenyl-diphospho-N-acetylmuramoyl-(N-acetylglucosamine)-L-ala-D-glu-meso-2,6-diaminopimeloyl-D-ala-D-ala → Peptidoglycan polymer (n subunits) + Carbon dioxide + Undecaprenyl diphosphate  (cytosol)
   Genes: ERR2221218.contigs.RAST.CDS.2302 or ERR2221218.contigs.RAST.CDS.3019 or ERR2221218.contigs.RAST.CDS.2600

13. undecaprenyl-diphosphatase (UDCPDP), EC 3.6.1.27
   Water + Undecaprenyl diphosphate → proton + hydrogenphosphate + Undecaprenyl phosphate  (cytosol)
   Genes: ERR2221218.contigs.RAST.CDS.2266

14. Teichoic acid glucose substituted export (TECAGE)
   Peptidoglycan polymer (n-1 subunits) + Prenol-45n teichoic acid-glucose substituted ⇌ glycerol teichoic acid (n=45), linked, glucose substituted + Undecaprenyl phosphate  (cytosol)
   Genes: ERR2221218.contigs.RAST.CDS.866 and (ERR2221218.contigs.RAST.CDS.867 or ERR2221218.contigs.RAST.CDS.2070)

15. Teichoic acid unsubstituted export (TECAUE)
   Peptidoglycan polymer (n-1 subunits) + Prenol-45n teichoic acid ⇌ glycerol teichoic acid (n=45), linked, unsubstituted + Undecaprenyl phosphate  (cytosol)
   Genes: (ERR2221218.contigs.RAST.CDS.2070 or ERR2221218.contigs.RAST.CDS.867) and ERR2221218.contigs.RAST.CDS.866

16. Polyglycerol-phosphate alpha-glucosyltransferase (PGPGT)
   Prenol-45n teichoic acid + 45 UDPglucose ⇌ 45 proton + Prenol-45n teichoic acid-glucose substituted + 45 UDP  (cytosol)

17. Ethanolamine ammonia-lyase (ETHAAL), EC 4.3.1.7
   Ethanolamine → Acetaldehyde + Ammonium  (cytosol)
   Genes: ERR2221218.contigs.RAST.CDS.1434 or ERR2221218.contigs.RAST.CDS.1435

18. glucosamine-1-phosphate N-acetyltransferase (G1PACT), EC 2.3.1.157
   Acetyl-CoA + D-Glucosamine 1-phosphate → N-Acetyl-D-glucosamine 1-phosphate + Coenzyme A + proton  (cytosol)
   Genes: ERR2221218.contigs.RAST.CDS.1532 and ERR2221218.contigs.RAST.CDS.1532

19. glutamine synthetase (uaaAgld) (GLNSP1), EC 6.3.1.2
   ATP + Ammonium + Undecaprenyl-diphospho-N-acetylmuramoyl-(N-acetylglucosamine)-L-alanyl-D-glutamyl-L-lysyl-D-alanyl-D-alanine → ADP + proton + hydrogenphosphate + Undecaprenyl-diphospho-N-acetylmuramoyl-(N-acetylglucosamine)-L-alanyl-D-glutaminyl-L-lysyl-D-alanyl-D-alanine  (cytosol)
   Genes: ERR2221218.contigs.RAST.CDS.439

20. Hexadecanoyl(palmitoyl)-glycerol-3-phosphate O-acyltransferase (HDG3PACT)
   Glycerol 3-phosphate + fa6coa,Iso-C16:0 CoA Isohexadecanoyl-CoA ⇌ 1-hexadecanoyl-sn-glycerol 3-phosphate + Coenzyme A  (cytosol)
   Genes: ERR2221218.contigs.RAST.CDS.833 and ERR2221218.contigs.RAST.CDS.1817

21. phosphoglucosamine mutase (PGAMT), EC 5.4.2.10
   D-Glucosamine 1-phosphate ⇌ D-Glucosamine 6-phosphate  (cytosol)
   Genes: ERR2221218.contigs.RAST.CDS.2865

22. Stearoyl-glycerol-3-phosphate O-acyltransferase (SGAT)
   Glycerol 3-phosphate + Stearoyl-CoA (n-C18:0CoA) → 1-octadecanoyl-sn-glycerol 3-phosphate + Coenzyme A  (cytosol)
   Genes: ERR2221218.contigs.RAST.CDS.1817 and ERR2221218.contigs.RAST.CDS.833

23. Tetradecanoyl-CoA(myristoyl)-glycerol-3-phosphate O-acyltransferase (TDG3PACT)
   Glycerol 3-phosphate + Tetradecanoyl-CoA (n-C14:0CoA) ⇌ 1-tetradecanoyl-sn-glycerol 3-phosphate + Coenzyme A  (cytosol)
   Genes: ERR2221218.contigs.RAST.CDS.1817 and ERR2221218.contigs.RAST.CDS.833

24. myristoyl-lipoteichoic acid synthesis (n=24), linked, unsubstituted (TECA1S140), EC 2.7.8.12
   24 CDPglycerol + Diglucosyl-1,2 dimyristoylglycerol ⇌ 24 CMP + 24 proton + Myristoyllipoteichoic acid (n=24), linked, unsubstituted  (cytosol)
   Genes: ERR2221218.contigs.RAST.CDS.888 or ERR2221218.contigs.RAST.CDS.887

25. Myristoyl-lipoteichoic acid synthesis n=24 unlinked D-alanine substituted (TECA3S140)
   24 D-alanine + 24 ATP + Myristoyllipoteichoic acid (n=24), linked, unsubstituted → 24 AMP + 24 Water + Myristoyllipoteichoic acid (n=24), linked, D-alanine substituted + 24 Diphosphate  (cytosol)
   Genes: ERR2221218.contigs.RAST.CDS.16

26. myristoyl-lipoteichoic acid synthesis (n=24), linked, N-acetylglucosamine substituted (TECA5S140), EC 2.7.8.-
   Myristoyllipoteichoic acid (n=24), linked, unsubstituted + 24 UDP-N-acetyl-alpha-D-glucosamine(2-) ⇌ 24 proton + Myristoyllipoteichoic acid (n=24), linked, N-acetyl-D-glucosamine + 24 UDP  (cytosol)
   Genes: ERR2221218.contigs.RAST.CDS.305

27. palmitoyl-lipoteichoic acid synthesis (n=24), linked, unsubstituted (TECA1S160), EC 2.7.8.12
   24 CDPglycerol + Diglucosyl-1,2 dipalmitoylglycerol ⇌ 24 CMP + 24 proton + Palmitoyllipoteichoic acid (n=24), linked, unsubstituted  (cytosol)
   Genes: ERR2221218.contigs.RAST.CDS.888 or ERR2221218.contigs.RAST.CDS.887

28. Palmitoyl-lipoteichoic acid synthesis n=24 unlinked D-alanine substituted (TECA3S160)
   24 D-alanine + 24 ATP + Palmitoyllipoteichoic acid (n=24), linked, unsubstituted → 24 AMP + 24 Water + Palmitoyllipoteichoic acid (n=24), linked, D-alanine substituted + 24 Diphosphate  (cytosol)
   Genes: ERR2221218.contigs.RAST.CDS.16

29. palmitoyl-lipoteichoic acid synthesis (n=24), linked, N-acetylglucosamine substituted (TECA5S160), EC 2.7.8.-
   Palmitoyllipoteichoic acid (n=24), linked, unsubstituted + 24 UDP-N-acetyl-alpha-D-glucosamine(2-) ⇌ 24 proton + Palmitoyllipoteichoic acid (n=24), linked, N-acetyl-D-glucosamine + 24 UDP  (cytosol)
   Genes: ERR2221218.contigs.RAST.CDS.305

30. stearoyl-lipoteichoic acid synthesis (n=24), linked, unsubstituted (TECA1S180), EC 2.7.8.12
   24 CDPglycerol + Diglucosyl-1,2 distearoylglycerol ⇌ 24 CMP + 24 proton + Stearoyllipoteichoic acid (n=24), linked, unsubstituted  (cytosol)
   Genes: ERR2221218.contigs.RAST.CDS.888 or ERR2221218.contigs.RAST.CDS.887

31. Stearoyl-lipoteichoic acid synthesis n=24 unlinked D-alanine substituted (TECA3S180)
   24 D-alanine + 24 ATP + Stearoyllipoteichoic acid (n=24), linked, unsubstituted → 24 AMP + 24 Water + 24 Diphosphate + Stearoyllipoteichoic acid (n=24), linked, D-alanine substituted  (cytosol)
   Genes: ERR2221218.contigs.RAST.CDS.16

32. stearoyl-lipoteichoic acid synthesis (n=24), linked, N-acetylglucosamine substituted (TECA5S180), EC 2.7.8.-
   Stearoyllipoteichoic acid (n=24), linked, unsubstituted + 24 UDP-N-acetyl-alpha-D-glucosamine(2-) ⇌ 24 proton + Stearoyllipoteichoic acid (n=24), linked, N-acetyl-D-glucosamine + 24 UDP  (cytosol)
   Genes: ERR2221218.contigs.RAST.CDS.305

33. anteisopentadecanoyl-lipoteichoic acid synthesis (n=24), linked, unsubstituted (TECA1SAI15), EC 2.7.8.12
   24 CDPglycerol + Diglucosyl-1,2 dianteisopentadecanoylglycerol ⇌ Anteisopentadecanoyllipoteichoic acid (n=24), linked, unsubstituted + 24 CMP + 24 proton  (cytosol)
   Genes: ERR2221218.contigs.RAST.CDS.887 or ERR2221218.contigs.RAST.CDS.888

34. Anteisopentadecanoyl-lipoteichoic acid synthesis n=24 unlinked D-alanine substituted (TECA3SAI15)
   Anteisopentadecanoyllipoteichoic acid (n=24), linked, unsubstituted + 24 D-alanine + 24 ATP → Anteisopentadecanoyllipoteichoic acid (n=24), linked, D-alanine substituted + 24 AMP + 24 Water + 24 Diphosphate  (cytosol)
   Genes: ERR2221218.contigs.RAST.CDS.16

35. anteisopentadecanoyl-lipoteichoic acid synthesis (n=24), linked, N-acetylglucosamine substituted (TECA5SAI15), EC 2.7.8.-
   Anteisopentadecanoyllipoteichoic acid (n=24), linked, unsubstituted + 24 UDP-N-acetyl-alpha-D-glucosamine(2-) ⇌ Anteisopentadecanoyllipoteichoic acid (n=24), linked, N-acetyl-D-glucosamine + 24 proton + 24 UDP  (cytosol)
   Genes: ERR2221218.contigs.RAST.CDS.305

36. anteisoheptadecanoyl-lipoteichoic acid synthesis (n=24), linked, unsubstituted (TECA1SAI17), EC 2.7.8.12
   24 CDPglycerol + Diglucosyl-1,2 dianteisoheptadecanoylglycerol ⇌ Anteisoheptadecanoyllipoteichoic acid (n=24), linked, unsubstituted + 24 CMP + 24 proton  (cytosol)
   Genes: ERR2221218.contigs.RAST.CDS.888 or ERR2221218.contigs.RAST.CDS.887

37. Anteisoheptadecanoyl-lipoteichoic acid synthesis n=24 unlinked D-alanine substituted (TECA3SAI17)
   Anteisoheptadecanoyllipoteichoic acid (n=24), linked, unsubstituted + 24 D-alanine + 24 ATP → Anteisoheptadecanoyllipoteichoic acid (n=24), linked, D-alanine substituted + 24 AMP + 24 Water + 24 Diphosphate  (cytosol)
   Genes: ERR2221218.contigs.RAST.CDS.16

38. anteisoheptadecanoyl-lipoteichoic acid synthesis (n=24), linked, N-acetylglucosamine substituted (TECA5SAI17), EC 2.7.8.-
   Anteisoheptadecanoyllipoteichoic acid (n=24), linked, unsubstituted + 24 UDP-N-acetyl-alpha-D-glucosamine(2-) ⇌ Anteisoheptadecanoyllipoteichoic acid (n=24), linked, N-acetyl-D-glucosamine + 24 proton + 24 UDP  (cytosol)
   Genes: ERR2221218.contigs.RAST.CDS.305

39. isotetradecanoyl-lipoteichoic acid synthesis (n=24), linked, unsubstituted (TECA1SI14), EC 2.7.8.12
   24 CDPglycerol + Diglucosyl-1,2 diisotetradecanoylglycerol ⇌ 24 CMP + 24 proton + Isotetradecanoyllipoteichoic acid (n=24), linked, unsubstituted  (cytosol)
   Genes: ERR2221218.contigs.RAST.CDS.888 or ERR2221218.contigs.RAST.CDS.887

40. Isotetradecanoyl-lipoteichoic acid synthesis n=24 unlinked D-alanine substituted (TECA3SI14)
   24 D-alanine + 24 ATP + Isotetradecanoyllipoteichoic acid (n=24), linked, unsubstituted → 24 AMP + 24 Water + Isotetradecanoyllipoteichoic acid (n=24), linked, D-alanine substituted + 24 Diphosphate  (cytosol)
   Genes: ERR2221218.contigs.RAST.CDS.16

41. isotetradecanoyl-lipoteichoic acid synthesis (n=24), linked, N-acetylglucosamine substituted (TECA5SI14), EC 2.7.8.-
   Isotetradecanoyllipoteichoic acid (n=24), linked, unsubstituted + 24 UDP-N-acetyl-alpha-D-glucosamine(2-) ⇌ 24 proton + Isotetradecanoyllipoteichoic acid (n=24), linked, N-acetyl-D-glucosamine + 24 UDP  (cytosol)
   Genes: ERR2221218.contigs.RAST.CDS.305

42. isopentadecanoyl-lipoteichoic acid synthesis (n=24), linked, unsubstituted (TECA1SI15), EC 2.7.8.12
   24 CDPglycerol + Diglucosyl-1,2 diisopentadecanoylglycerol ⇌ 24 CMP + 24 proton + Isopentadecanoyllipoteichoic acid (n=24), linked, unsubstituted  (cytosol)
   Genes: ERR2221218.contigs.RAST.CDS.888 or ERR2221218.contigs.RAST.CDS.887

43. Isopentadecanoyl-lipoteichoic acid synthesis n=24 unlinked D-alanine substituted (TECA3SI15)
   24 D-alanine + 24 ATP + Isopentadecanoyllipoteichoic acid (n=24), linked, unsubstituted → 24 AMP + 24 Water + Isopentadecanoyllipoteichoic acid (n=24), linked, D-alanine substituted + 24 Diphosphate  (cytosol)
   Genes: ERR2221218.contigs.RAST.CDS.16

44. isopentadecanoyl-lipoteichoic acid synthesis (n=24), linked, N-acetylglucosamine substituted (TECA5SI15), EC 2.7.8.-
   Isopentadecanoyllipoteichoic acid (n=24), linked, unsubstituted + 24 UDP-N-acetyl-alpha-D-glucosamine(2-) ⇌ 24 proton + Isopentadecanoyllipoteichoic acid (n=24), linked, N-acetyl-D-glucosamine + 24 UDP  (cytosol)
   Genes: ERR2221218.contigs.RAST.CDS.305

45. isohexadecanoyl-lipoteichoic acid synthesis (n=24), linked, unsubstituted (TECA1SI16), EC 2.7.8.12
   24 CDPglycerol + Diglucosyl-1,2 diisohexadecanoylglycerol ⇌ 24 CMP + 24 proton + Isohexadecanoyllipoteichoic acid (n=24), linked, unsubstituted  (cytosol)
   Genes: ERR2221218.contigs.RAST.CDS.888 or ERR2221218.contigs.RAST.CDS.887

46. Isohexadecanoyl-lipoteichoic acid synthesis n=24 unlinked D-alanine substituted (TECA3SI16)
   24 D-alanine + 24 ATP + Isohexadecanoyllipoteichoic acid (n=24), linked, unsubstituted → 24 AMP + 24 Water + Isohexadecanoyllipoteichoic acid (n=24), linked, D-alanine substituted + 24 Diphosphate  (cytosol)
   Genes: ERR2221218.contigs.RAST.CDS.16

47. isohexadecanoyl-lipoteichoic acid synthesis (n=24), linked, N-acetylglucosamine substituted (TECA5SI16), EC 2.7.8.-
   Isohexadecanoyllipoteichoic acid (n=24), linked, unsubstituted + 24 UDP-N-acetyl-alpha-D-glucosamine(2-) ⇌ 24 proton + Isohexadecanoyllipoteichoic acid (n=24), linked, N-acetyl-D-glucosamine + 24 UDP  (cytosol)
   Genes: ERR2221218.contigs.RAST.CDS.305

48. isoheptadecanoyl-lipoteichoic acid synthesis (n=24), linked, unsubstituted (TECA1SI17), EC 2.7.8.12
   24 CDPglycerol + Diglucosyl-1,2 diisoheptadecanoylglycerol ⇌ 24 CMP + 24 proton + Isoheptadecanoyllipoteichoic acid (n=24), linked, unsubstituted  (cytosol)
   Genes: ERR2221218.contigs.RAST.CDS.887 or ERR2221218.contigs.RAST.CDS.888

49. Isoheptadecanoyl-lipoteichoic acid synthesis n=24 unlinked D-alanine substituted (TECA3SI17)
   24 D-alanine + 24 ATP + Isoheptadecanoyllipoteichoic acid (n=24), linked, unsubstituted → 24 AMP + 24 Water + Isoheptadecanoyllipoteichoic acid (n=24), linked, D-alanine substituted + 24 Diphosphate  (cytosol)
   Genes: ERR2221218.contigs.RAST.CDS.16

50. isoheptadecanoyl-lipoteichoic acid synthesis (n=24), linked, N-acetylglucosamine substituted (TECA5SI17), EC 2.7.8.-
   Isoheptadecanoyllipoteichoic acid (n=24), linked, unsubstituted + 24 UDP-N-acetyl-alpha-D-glucosamine(2-) ⇌ 24 proton + Isoheptadecanoyllipoteichoic acid (n=24), linked, N-acetyl-D-glucosamine + 24 UDP  (cytosol)
   Genes: ERR2221218.contigs.RAST.CDS.305

51. UDP-N-acetylenolpyruvoylglucosamine reductase (UAPGR), EC 1.1.1.158
   proton + Nicotinamide adenine dinucleotide phosphate - reduced + UDP-N-acetyl-3-O-(1-carboxyvinyl)-D-glucosamine → Nicotinamide adenine dinucleotide phosphate + UDP-N-acetylmuramate  (cytosol)
   Genes: ERR2221218.contigs.RAST.CDS.356

52. UDP-N-acetylmuramoyl-L-alanine synthetase (UAMAS), EC 6.3.2.8
   L-alanine + ATP + UDP-N-acetylmuramate → ADP + proton + hydrogenphosphate + UDP-N-acetylmuramoyl-L-alanine  (cytosol)
   Genes: ERR2221218.contigs.RAST.CDS.2824

53. UDP-N-acetylmuramoyl-L-alanyl-D-glutamate synthetase (UAMAGS), EC 6.3.2.9
   ATP + D-Glutamate + UDP-N-acetylmuramoyl-L-alanine → ADP + proton + hydrogenphosphate + UDP-N-acetylmuramoyl-L-alanyl-D-glutamate  (cytosol)
   Genes: ERR2221218.contigs.RAST.CDS.282

54. UDP-N-acetylmuramoyl-L-alanyl-D-glutamyl-meso-2,6-diaminopimelate synthetase (UAAGDS), EC 6.3.2.13
   meso-2,6-Diaminoheptanedioate + ATP + UDP-N-acetylmuramoyl-L-alanyl-D-glutamate → ADP + proton + hydrogenphosphate + UDP-N-acetylmuramoyl-L-alanyl-D-gamma-glutamyl-meso-2,6-diaminopimelate  (cytosol)

55. UDP-N-acetylmuramoyl-L-alanyl-D-glutamyl-meso-2,6-diaminopimeloyl-D-alanyl-D-alanine synthetase (UGMDDS), EC 6.3.2.15
   D-Alanyl-D-alanine + ATP + UDP-N-acetylmuramoyl-L-alanyl-D-gamma-glutamyl-meso-2,6-diaminopimelate → ADP + proton + hydrogenphosphate + UDP-N-acetylmuramoyl-L-alanyl-D-glutamyl-meso-2,6-diaminopimeloyl-D-alanyl-D-alanine  (cytosol)

56. Undecaprenyl diphosphate synthase (UDCPDPS), EC 2.5.1.31
   Farnesyl diphosphate + 8 Isopentenyl diphosphate → 8 Diphosphate + Undecaprenyl diphosphate  (cytosol)
   Genes: ERR2221218.contigs.RAST.CDS.926

Genes: ERR2221218.contigs.RAST.CDS.305, ERR2221218.contigs.RAST.CDS.13, ERR2221218.contigs.RAST.CDS.16, ERR2221218.contigs.RAST.CDS.15, ERR2221218.contigs.RAST.CDS.14, ERR2221218.contigs.RAST.CDS.887, ERR2221218.contigs.RAST.CDS.888, ERR2221218.contigs.RAST.CDS.890, ERR2221218.contigs.RAST.CDS.1434, ERR2221218.contigs.RAST.CDS.1435, ERR2221218.contigs.RAST.CDS.1532, ERR2221218.contigs.RAST.CDS.439, ERR2221218.contigs.RAST.CDS.833, ERR2221218.contigs.RAST.CDS.1817, ERR2221218.contigs.RAST.CDS.281, ERR2221218.contigs.RAST.CDS.2302, ERR2221218.contigs.RAST.CDS.3019, ERR2221218.contigs.RAST.CDS.2600, ERR2221218.contigs.RAST.CDS.2865, ERR2221218.contigs.RAST.CDS.866, ERR2221218.contigs.RAST.CDS.2070, ERR2221218.contigs.RAST.CDS.867, ERR2221218.contigs.RAST.CDS.283, ERR2221218.contigs.RAST.CDS.282, ERR2221218.contigs.RAST.CDS.2824, ERR2221218.contigs.RAST.CDS.356, ERR2221218.contigs.RAST.CDS.2266, ERR2221218.contigs.RAST.CDS.926